Organism: Marinobacter salinus. Proteins placed by automatic annotation (unreviewed entries).

Sub-pathway: 2-hydroxy-3-oxobutyl phosphate from D-ribulose 5-phosphate
Step 1 of 1: 3,4-dihydroxy-2-butanone-4-phosphate synthase (EC 4.1.99.12). Genes: ribB (BKP64_11880, A0A1D9GN28)
  D-ribulose 5-phosphate = (2S)-2-hydroxy-3-oxobutyl phosphate + formate + H(+) [RHEA:18457]

Sub-pathway: 5-amino-6-(D-ribitylamino)uracil from GTP
Step 1 of 4: GTP cyclohydrolase II (EC 3.5.4.25). Genes: ribA (BKP64_11445, A0A1D9GM76)
  GTP + 4 H2O = 2,5-diamino-6-hydroxy-4-(5-phosphoribosylamino)-pyrimidine + formate + 2 phosphate + 3 H(+) [RHEA:23704]
Step 2 of 4: diaminohydroxyphosphoribosylaminopyrimidine deaminase (EC 3.5.4.26); 5-amino-6-(5-phosphoribosylamino)uracil reductase (EC 1.1.1.193). Genes: BKP64_11885 (A0A1D9GMQ0)
  2,5-diamino-6-hydroxy-4-(5-phosphoribosylamino)-pyrimidine + H2O + H(+) = 5-amino-6-(5-phospho-D-ribosylamino)uracil + NH4(+) [RHEA:21868]
  5-amino-6-(5-phospho-D-ribitylamino)uracil + NADP(+) = 5-amino-6-(5-phospho-D-ribosylamino)uracil + NADPH + H(+) [RHEA:17845]

Sub-pathway: riboflavin from 2-hydroxy-3-oxobutyl phosphate and 5-amino-6-(D-ribitylamino)uracil
Step 1 of 2: 6,7-dimethyl-8-ribityllumazine synthase (EC 2.5.1.78). Genes: ribH (BKP64_11875, A0A1D9GMI2)
  (2S)-2-hydroxy-3-oxobutyl phosphate + 5-amino-6-(D-ribitylamino)uracil = 6,7-dimethyl-8-(1-D-ribityl)lumazine + phosphate + 2 H2O + H(+) [RHEA:26152]

Pathway: riboflavin biosynthesis (cofactor biosynthesis) in Marinobacter salinus.
